# RNA biosynthesis > organelle machinery > RNA polymerase activities > plastid-encoded RNA polymerase (PEP) complex > regulatory co-factor components > component TAC15

Organism: Lotus japonicus
Source: MapMan bin assignment (PLAZA 5.0)

Genes assigned to this bin (1):
- Lj1g0013970

Identifier: 15.6.1.2.3.5
Parent bin: RNA biosynthesis > organelle machinery > RNA polymerase activities > plastid-encoded RNA polymerase (PEP) complex > regulatory co-factor components
